Organism: Thioalkalivibrio sulfidiphilus HL-EbGr7. Proteins placed by automatic annotation (unreviewed entries).

Member: UDP-3-O-(3-hydroxymyristoyl)glucosamine N-acyltransferase (EC 2.3.1.191). Genes: lpxD (Tgr7_1169, B8GQ60)
  a UDP-3-O-[(3R)-3-hydroxyacyl]-alpha-D-glucosamine + a (3R)-hydroxyacyl-[ACP] = a UDP-2-N,3-O-bis[(3R)-3-hydroxyacyl]-alpha-D-glucosamine + holo-[ACP] + H(+) [RHEA:53836]
Member: lipid-A-disaccharide synthase (EC 2.4.1.182). Genes: lpxB (Tgr7_1172, B8GQ63)
  a lipid X + a UDP-2-N,3-O-bis[(3R)-3-hydroxyacyl]-alpha-D-glucosamine = a lipid A disaccharide + UDP + H(+) [RHEA:67828]

Pathway: LPS lipid A biosynthesis (bacterial outer membrane biogenesis) in Thioalkalivibrio sulfidiphilus HL-EbGr7.
